Glutathione biosynthesis in Methylobacterium nonmethylotrophicum

Class: Sulfur metabolism. Proteins placed by automatic annotation (unreviewed entries).

Sub-pathway: glutathione from L-cysteine and L-glutamate
Step 2 of 2: glutathione synthase (EC 6.3.2.3). Genes: gshB (EU555_10520, A0A4Z0NTA3)
  gamma-L-glutamyl-L-cysteine + glycine + ATP = glutathione + ADP + phosphate + H(+) [RHEA:13557]
